Organism: Glycine max
Source: MapMan bin assignment (PLAZA 5.0)

Genes assigned to this bin (7):
- Glyma.20G074366
- LOC100785476 (putative glycerol-3-phosphate transporter 4)
- LOC100795072 (putative glycerol-3-phosphate transporter 1-like)
- LOC100799211 (putative glycerol-3-phosphate transporter 1)
- LOC100804097 (putative glycerol-3-phosphate transporter 5)
- LOC100806959 (putative glycerol-3-phosphate transporter 4)
- LOC100813689 (putative glycerol-3-phosphate transporter 5)

MapMan bin: Solute transport > carrier-mediated transport > MFS superfamily > organic phosphate/glycerol-3-phosphate permease (G3P)
Identifier: 24.2.2.8
Parent bin: Solute transport > carrier-mediated transport > MFS superfamily
